Pathway: Bacterial secretion system - Corynebacterium afermentans subsp. lipophilum
KEGG pathway cafe03070
Organism: Corynebacterium afermentans subsp. lipophilum (Prokaryotes > Bacteria > Actinomycetota > Corynebacterium)
Genes are placed on KEGG's reference pathway by orthology. The organism may not use every step.
Class: Environmental Information Processing > Membrane transport

Gram-negative bacteria secrete a wide range of proteins whose functions include biogenesis of organelles, such as pilli and flagella, nutrient acquisition, virulence, and efflux of drugs and other toxins. Six distinct secretion systems have been shown to mediate protein export through the inner and outer membranes of Gram-negative bacteria. These pathways are highly conserved throughout the Gram-negative bacterial species. In Gram-positive bacteria, secreted proteins are commonly translocated across the single membrane by the Sec pathway or the two-arginine (Tat) pathway.

Genes:
* CAFEL_06265: preprotein translocase subunit SecD [K03072]
* CAFEL_06260: preprotein translocase subunit SecF [K03074]
* CAFEL_01490: preprotein translocase subunit SecE [K03073]
* CAFEL_05955: preprotein translocase subunit SecG [K03075]
* CAFEL_01840: preprotein translocase subunit SecY [K03076]
* yidC (CAFEL_11140): Membrane protein insertase YidC [K03217]
* CAFEL_02560: preprotein translocase subunit SecA [K03070; EC 7.4.2.8]
* CAFEL_05465: preprotein translocase subunit SecA [K03070; EC 7.4.2.8]
* ftsY (CAFEL_07085): Signal recognition particle receptor FtsY [K03110]
* ffh (CAFEL_07080): Signal recognition particle protein [K03106; EC 3.6.5.4]
* tatAd (CAFEL_05610): Sec-independent protein translocase protein TatAd [K03116]
* tatB (CAFEL_04325): Sec-independent protein translocase protein TatB [K03117]
* tatC (CAFEL_05605): Sec-independent protein translocase protein TatC [K03118]
